Organism: Ricinus communis
Source: PlantRegMap
Method: promoter scan with the factor's binding motif, no further support

Genes with the motif in their promoter (614):
27394.t000006, 27394.t000010, 27428.t000001, 27436.t000003, 27446.t000025, 27451.t000012, 27467.t000007, 27494.t000002, 27504.t000007, 27504.t000019, 27504.t000036, 27543.t000006, 27553.t000007, 27561.t000003, 27561.t000006, 27561.t000008, 27571.t000003, 27571.t000004, 27585.t000007, 27613.t000006, 27632.t000004, 27651.t000003, 27704.t000002, 27732.t000014, 27751.t000010,
27758.t000002, 27758.t000015, 27770.t000004, 27789.t000004, 27798.t000026, 27798.t000031, 27893.t000002, 27936.t000003, 27955.t000018, 27985.t000016, 27985.t000048, 28000.t000002, 28069.t000003, 28076.t000006, 28104.t000001, 28124.t000001, 28152.t000045, 28161.t000009, 28166.t000004, 28166.t000025, 28180.t000004, 28180.t000006, 28192.t000005, 28193.t000008, 28208.t000002,
28226.t000054, 28246.t000001, 28256.t000011, 28281.t000007, 28327.t000006, 28333.t000033, 28348.t000004, 28359.t000002, 28408.t000007, 28460.t000001, 28470.t000004, 28470.t000021, 28535.t000003, 28546.t000002, 28546.t000003, 28580.t000002, 28606.t000004, 28612.t000001, 28629.t000021, 28644.t000003, 28644.t000011, 28644.t000015, 28644.t000024, 28644.t000033, 28650.t000003,
28657.t000010, 28827.t000001, 28842.t000043, 28883.t000008, 28883.t000033, 29003.t000003, 29005.t000008, 29010.t000008, 29070.t000006, 29092.t000017, 29093.t000004, 29158.t000005, 29172.t000007, 29216.t000007, 29222.t000020, 29251.t000002, 29279.t000007, 29285.t000001, 29333.t000005, 29333.t000008, 29333.t000042, 29381.t000001, 29428.t000002, 29475.t000005, 29496.t000009,
29506.t000002, 29506.t000013, 29568.t000005, 29577.t000014, 29577.t000026, 29579.t000006, 29584.t000007, 29585.t000010, 29586.t000030, 29588.t000029, 29589.t000031, 29589.t000071, 29595.t000011, 29596.t000035, 29598.t000004, 29598.t000021, 29599.t000006, 29603.t000029, 29603.t000032, 29606.t000001, 29606.t000004, 29613.t000007, 29620.t000014, 29625.t000038, 29626.t000003,
29626.t000007, 29629.t000009, 29629.t000087, 29630.t000014, 29630.t000032, 29631.t000030, 29631.t000045, 29633.t000024, 29634.t000032, 29634.t000043, 29634.t000093, 29637.t000020, 29638.t000025, 29640.t000004, 29641.t000015, 29647.t000020, 29647.t000028, 29647.t000056, 29647.t000057, 29647.t000091, 29648.t000022, 29651.t000001, 29654.t000012, 29661.t000022, 29666.t000002,
29666.t000029, 29669.t000046, 29673.t000003, 29676.t000025, 29676.t000066, 29676.t000086, 29679.t000011, 29680.t000002, 29680.t000036, 29680.t000045, 29680.t000073, 29683.t000012, 29685.t000021, 29686.t000008, 29686.t000039, 29693.t000015, 29693.t000018, 29703.t000048, 29703.t000049, 29705.t000032, 29706.t000001, 29706.t000023, 29706.t000047, 29706.t000075, 29706.t000076,
29708.t000003, 29709.t000006, 29709.t000012, 29709.t000046, 29709.t000053, 29711.t000003, 29724.t000038, 29725.t000002, 29726.t000002, 29726.t000009, 29726.t000035, 29726.t000043, 29726.t000089, 29726.t000108, 29726.t000111, 29726.t000140, 29726.t000141, 29726.t000163, 29726.t000178, 29726.t000196, 29726.t000216, 29728.t000013, 29729.t000045, 29729.t000058, 29736.t000037,
29736.t000096, 29736.t000100, 29739.t000050, 29739.t000119, 29739.t000162, 29739.t000180, 29740.t000009, 29740.t000027, 29742.t000041, 29747.t000019, 29748.t000010, 29751.t000033, 29751.t000066, 29751.t000070, 29755.t000019, 29756.t000020, 29757.t000022, 29758.t000006, 29758.t000032, 29762.t000030, 29765.t000025, 29766.t000007, 29772.t000001, 29777.t000001, 29780.t000018,
29780.t000060, 29780.t000068, 29780.t000079, 29784.t000006, 29785.t000028, 29785.t000031, 29792.t000013, 29792.t000015, 29794.t000007, 29794.t000010, 29794.t000032, 29801.t000031, 29805.t000079, 29805.t000085, 29806.t000044, 29807.t000026, 29807.t000031, 29808.t000005, 29810.t000002, 29811.t000006, 29813.t000090, 29813.t000098, 29813.t000099, 29816.t000002, 29818.t000023,
29820.t000027, 29822.t000015, 29822.t000131, 29823.t000012, 29825.t000021, 29827.t000003, 29827.t000010, 29827.t000028, 29827.t000042, 29827.t000073, 29827.t000074, 29827.t000135, 29832.t000003, 29832.t000016, 29838.t000023, 29838.t000025, 29840.t000003, 29840.t000011, 29841.t000003, 29841.t000010, 29841.t000017, 29841.t000084, 29841.t000092, 29841.t000124, 29841.t000146,
29841.t000187, 29842.t000049, 29842.t000053, 29842.t000077, 29842.t000089, 29842.t000184, 29842.t000201, 29842.t000212, 29844.t000003, 29844.t000032, 29844.t000080, 29844.t000098, 29844.t000103, 29844.t000141, 29844.t000142, 29844.t000160, 29845.t000002, 29848.t000008, 29848.t000064, 29848.t000079, 29848.t000115, 29848.t000197, 29848.t000206, 29848.t000216, 29848.t000249,
29851.t000092, 29851.t000093, 29863.t000004, 29863.t000012, 29863.t000043, 29864.t000049, 29864.t000066, 29864.t000079, 29866.t000014, 29873.t000004, 29876.t000013, 29881.t000003, 29883.t000042, 29883.t000083, 29885.t000006, 29889.t000070, 29889.t000078, 29889.t000082, 29889.t000090, 29895.t000012, 29896.t000001, 29897.t000008, 29900.t000052, 29900.t000062, 29900.t000092,
29901.t000009, 29904.t000056, 29904.t000092, 29904.t000099, 29904.t000105, 29904.t000108, 29904.t000123, 29904.t000144, 29905.t000008, 29905.t000017, 29908.t000037, 29908.t000068, 29908.t000119, 29908.t000145, 29908.t000267, 29910.t000019, 29910.t000031, 29912.t000014, 29912.t000054, 29912.t000077, 29912.t000086, 29912.t000152, 29912.t000231, 29912.t000241, 29912.t000275,
29916.t000001, 29917.t000005, 29917.t000018, 29917.t000047, 29917.t000067, 29917.t000069, 29917.t000085, 29917.t000092, 29923.t000054, 29927.t000038, 29929.t000009, 29929.t000011, 29929.t000030, 29929.t000031, 29929.t000046, 29929.t000048, 29929.t000055, 29929.t000062, 29929.t000075, 29929.t000086, 29929.t000100, 29929.t000133, 29929.t000205, 29929.t000231, 29933.t000007,
29933.t000016, 29933.t000019, 29939.t000001, 29939.t000003, 29939.t000026, 29943.t000009, 29950.t000011, 29950.t000013, 29950.t000032, 29953.t000015, 29953.t000020, 29957.t000008, 29957.t000010, 29967.t000001, 29970.t000046, 29970.t000056, 29973.t000013, 29973.t000025, 29977.t000008, 29982.t000007, 29983.t000029, 29983.t000092, 29983.t000130, 29986.t000050, 29990.t000011,
29991.t000011, 29994.t000008, 30004.t000008, 30010.t000025, 30010.t000034, 30018.t000010, 30022.t000004, 30024.t000003, 30032.t000014, 30039.t000009, 30045.t000002, 30054.t000013, 30054.t000017, 30054.t000023, 30054.t000030, 30055.t000013, 30055.t000085, 30063.t000005, 30063.t000015, 30063.t000027, 30064.t000001, 30064.t000023, 30065.t000006, 30066.t000030, 30068.t000100,
30071.t000006, 30072.t000056, 30073.t000008, 30073.t000021, 30073.t000047, 30074.t000031, 30074.t000091, 30075.t000003, 30075.t000027, 30075.t000059, 30076.t000036, 30076.t000062, 30076.t000076, 30076.t000103, 30076.t000134, 30078.t000047, 30078.t000103, 30078.t000124, 30078.t000134, 30089.t000005, 30099.t000036, 30099.t000069, 30111.t000041, 30111.t000042, 30111.t000044,
30113.t000014, 30114.t000004, 30122.t000001, 30125.t000006, 30128.t000004, 30128.t000006, 30128.t000072, 30128.t000073, 30128.t000111, 30128.t000112, 30128.t000165, 30128.t000192, 30128.t000193, 30128.t000267, 30128.t000323, 30128.t000324, 30128.t000344, 30128.t000468, 30128.t000505, 30128.t000510, 30131.t000101, 30131.t000130, 30131.t000140, 30131.t000273, 30131.t000289,
30131.t000356, 30131.t000367, 30133.t000002, 30136.t000003, 30136.t000006, 30136.t000016, 30136.t000019, 30136.t000048, 30137.t000012, 30138.t000049, 30138.t000050, 30140.t000006, 30142.t000004, 30142.t000019, 30143.t000042, 30146.t000003, 30146.t000012, 30146.t000058, 30146.t000070, 30146.t000084, 30146.t000098, 30146.t000138, 30146.t000193, 30147.t000005, 30147.t000015,
30147.t000019, 30147.t000042, 30147.t000090, 30147.t000096, 30147.t000151, 30147.t000174, 30147.t000194, 30147.t000223, 30147.t000242, 30147.t000429, 30147.t000441, 30147.t000447, 30147.t000474, 30147.t000593, 30147.t000618, 30147.t000703, 30147.t000795, 30148.t000018, 30150.t000010, 30152.t000007, 30152.t000058, 30156.t000060, 30156.t000063, 30162.t000034, 30162.t000038,
30169.t000011, 30169.t000084, 30169.t000085, 30169.t000120, 30169.t000144, 30169.t000221, 30169.t000238, 30169.t000327, 30169.t000363, 30169.t000364, 30169.t000365, 30169.t000413, 30169.t000417, 30170.t000039, 30170.t000057, 30170.t000119, 30170.t000199, 30170.t000307, 30170.t000358, 30170.t000386, 30170.t000394, 30170.t000496, 30170.t000521, 30170.t000537, 30170.t000579,
30170.t000580, 30170.t000634, 30170.t000698, 30170.t000704, 30172.t000004, 30174.t000035, 30174.t000079, 30174.t000130, 30174.t000144, 30174.t000148, 30174.t000219, 30174.t000252, 30174.t000281, 30174.t000365, 30174.t000411, 30174.t000515, 30174.t000516, 30186.t000008, 30189.t000010, 30189.t000035, 30189.t000045, 30190.t000022, 30190.t000027, 30190.t000096, 30190.t000245,
30190.t000286, 30190.t000291, 30190.t000347, 30190.t000371, 30190.t000457, 30190.t000475, 30190.t000563, 30198.t000026, 30199.t000003, 30206.t000002, 30206.t000020, 30208.t000004, 30209.t000037, 30223.t000001, 30226.t000071, 30332.t000003, 31391.t000001, 31902.t000002, 32263.t000001, 32263.t000002, 34658.t000001, 35700.t000001, 35700.t000002, 39173.t000001, 43127.t000001,
50537.t000001, 52387.t000001, 54113.t000003, 55371.t000002, 55715.t000002, 56072.t000001, 56072.t000002, 56186.t000001, 56861.t000001, 56962.t000002, 58956.t000001, 60170.t000001, 60395.t000001, 60395.t000002

Regulon: 29596.t000013 targets
